Pathway: Glycosaminoglycan biosynthesis - chondroitin sulfate / dermatan sulfate - Scophthalmus maximus (turbot)
KEGG pathway smau00532
Organism: Scophthalmus maximus (turbot) (Eukaryotes > Animals > Fishes > other Teleostei)
The steps and any description are KEGG's general ones. This genome's genes are matched to them by orthology.
Class: Metabolism > Glycan biosynthesis and metabolism

Glycosaminoglycans (GAGs) are linear polysaccharide chains consisting of repeating disaccharide units and form proteglycans by covalently attaching to their core proteins. Chondroitin sulfate (CS) is a glycosaminoglycan with the disaccharide unit of beta-D-galactosamine (GalNAc) and beta-D-glucuronic acid (GlcA), and often modified with ester-linked sulfate at certain positions. Dermatan sulfate (DS) is a modified form of CS, in which a portion of D-glucuronate residues is epimerized to L-iduronates (IdoA). CS and DS are linked to serine residues in core proteins via a linkage tetrasaccharide formed by the transfer of xylose and three more residues. The assembly process of CS is initiated by transferring GalNAc residue to the linkage tetrasaccharide. The polymerization is catalyzed by bifunctional enzymes (chondroitin synthases) possessing both beta 1,3 glucuronosyltransferase and beta 1,4 N-acetylgalactosaminyltransferase activities. Chondroitin polymerization also requires the action of the chondroitin polymerizing factor. There are various O-sulfation patterns in CS and DS, where 4-O sulfation and 6-O sulfation of GalNAc and 2-O-sulfation of the uronic acids (GlcA / IdoA) are mainly found.

Glycosaminoglycan biosynthesis, linkage tetrasaccharide (module M00057, complete in this genome):
1) [Protein]-L-serine => (Xyl)1 (Ser)1. UDP-D-xylose + [Protein]-L-serine <=> UDP + G00154 (R05925, EC 2.4.2.26). Catalysed by protein xylosyltransferase: xylt2 (118288319), 118289081, xylt1 (118312988).
2) (Xyl)1 (Ser)1 => (Gal)1 (Xyl)1 (Ser)1. UDP-D-galactose + G00154 <=> UDP + G00155 (R05926, EC 2.4.1.133). Catalysed by xylosylprotein 4-beta-galactosyltransferase: b4galt7 (118319183).
3) (Gal)1 (Xyl)1 (Ser)1 => (Gal)2 (Xyl)1 (Ser)1. UDP-D-galactose + G00155 <=> UDP + G00156 (R05927, EC 2.4.1.134). Catalysed by galactosylxylosylprotein 3-beta-galactosyltransferase: b3galt6 (118309880).
4) (Gal)2 (Xyl)1 (Ser)1 => (Gal)2 (GlcA)1 (Xyl)1 (Ser)1. UDP-D-glucuronate + G00156 <=> UDP + G00157 (R05928, EC 2.4.1.135). Catalysed by galactosylgalactosylxylosylprotein 3-beta-glucuronosyltransferase 3: b3gat3 (118300167).

Glycosaminoglycan biosynthesis, chondroitin sulfate backbone (module M00058, complete in this genome):
1) (Gal)2 (GlcA)1 (Xyl)1 (Ser)1 => (Gal)2 (GalNAc)1 (GlcA)1 (Xyl)1 (Ser)1. UDP-N-acetyl-D-galactosamine + G00157 <=> UDP + G00158 (R05929, EC 2.4.1.174). Catalysed by chondroitin sulfate N-acetylgalactosaminyltransferase 1/2: csgalnact2 (118283944), csgalnact1a (118285191), 118314573.
2) (Gal)2 (GalNAc)1 (GlcA)1 (Xyl)1 (Ser)1 => (Gal)2 (GalNAc)1 (GlcA)2 (Xyl)1 (Ser)1. UDP-D-glucuronate + G00158 <=> UDP + G00159 (R05931, EC 2.4.1.226). Catalysed by chondroitin polymerizing factor: chpfa (118283217); chondroitin polymerizing factor 2: chpf2 (118288037); chondroitin sulfate synthase: chsy3 (118299992), chsy1 (118302304).
3) (Gal)2 (GalNAc)1 (GlcA)2 (Xyl)1 (Ser)1 => (Gal)2 (GalNAc)2 (GlcA)2 (Xyl)1 (Ser)1. UDP-N-acetyl-D-galactosamine + G00159 <=> UDP + G00160 (R05932, EC 2.4.1.175). Catalysed by chondroitin polymerizing factor: chpfa; chondroitin sulfate synthase: chsy3, chsy1.

Further reactions:
  Chondroitin <=> Dermatan (R04104, EC 5.1.3.19). Catalysed by chondroitin-glucuronate 5-epimerase: 118287131, dse (118290213).

Other genes on the map:
  chst11 (118291055): carbohydrate sulfotransferase 11 isoform X1 [K01017; EC 2.8.2.5]
  chst13 (118309622): carbohydrate sulfotransferase 11 [K01017; EC 2.8.2.5]
  118316466: carbohydrate sulfotransferase 11-like isoform X1 [K01017; EC 2.8.2.5]
  chst3a (118284191): carbohydrate sulfotransferase 3a [K01020; EC 2.8.2.17]
  118287557: carbohydrate sulfotransferase 3-like [K01020; EC 2.8.2.17]
  usta (118290531): dermatan/chondrotin sulfate uronyl 2-O-sulfotransferase UST [K03193; EC 2.8.2.-]
  118289449: carbohydrate sulfotransferase 12-like [K04742; EC 2.8.2.5]
  118301391: carbohydrate sulfotransferase 12 isoform X1 [K04742; EC 2.8.2.5]
  118301481: carbohydrate sulfotransferase 12 [K04742; EC 2.8.2.5]
  118311998: carbohydrate sulfotransferase 12-like isoform X1 [K04742; EC 2.8.2.5]
  118318235: carbohydrate sulfotransferase 12-like [K04742; EC 2.8.2.5]
  chst7 (118318578): carbohydrate sulfotransferase 7 [K04743; EC 2.8.2.17]
  chst14 (118318437): carbohydrate sulfotransferase 14 [K08105; EC 2.8.2.35]
  118283890: carbohydrate sulfotransferase 15 [K08106; EC 2.8.2.33]
  118287279: carbohydrate sulfotransferase 15-like [K08106; EC 2.8.2.33]

Modules complete in this genome:
  Glycosaminoglycan biosynthesis, linkage tetrasaccharide (M00057)
  Glycosaminoglycan biosynthesis, chondroitin sulfate backbone (M00058)
